L-methionine biosynthesis via salvage pathway in Ictalurus punctatus

Class: Amino-acid biosynthesis. Proteins placed by automatic annotation (unreviewed entries).

Sub-pathway: S-methyl-5-thio-alpha-D-ribose 1-phosphate from S-methyl-5'-thioadenosine (phosphorylase route)
Step 1 of 1: S-methyl-5'-thioadenosine phosphorylase (EC 2.4.2.28). Genes: MTAP (E3TFK1)
  S-methyl-5'-thioadenosine + phosphate = 5-(methylsulfanyl)-alpha-D-ribose 1-phosphate + adenine [RHEA:11852]

Sub-pathway: L-methionine from S-methyl-5-thio-alpha-D-ribose 1-phosphate
Step 1 of 6: S-methyl-5-thioribose-1-phosphate isomerase (EC 5.3.1.23). Genes: mri1 (W5UCW4)
  5-(methylsulfanyl)-alpha-D-ribose 1-phosphate = 5-(methylsulfanyl)-D-ribulose 1-phosphate [RHEA:19989]
Step 2 of 6: methylthioribulose 1-phosphate dehydratase (EC 4.2.1.109). Genes: APIP (E3TG62), apip (A0A2D0Q4Z4)
  5-(methylsulfanyl)-D-ribulose 1-phosphate = 5-methylsulfanyl-2,3-dioxopentyl phosphate + H2O [RHEA:15549]
Step 3 of 6: acireductone synthase (EC 3.1.3.77). Genes: enoph1 (A0A2D0SPC2)
  5-methylsulfanyl-2,3-dioxopentyl phosphate + H2O = 1,2-dihydroxy-5-(methylsulfanyl)pent-1-en-3-one + phosphate [RHEA:21700]
Step 5 of 6: acireductone dioxygenase (Ni(2+)-requiring) (EC 1.13.11.53); acireductone dioxygenase (Fe(2+)-requiring) (EC 1.13.11.54). Genes: adi1 (A0A2D0RMK3)
  1,2-dihydroxy-5-(methylsulfanyl)pent-1-en-3-one + O2 = 3-(methylsulfanyl)propanoate + CO + formate + 2 H(+) [RHEA:14161]
  1,2-dihydroxy-5-(methylsulfanyl)pent-1-en-3-one + O2 = 4-methylsulfanyl-2-oxobutanoate + formate + 2 H(+) [RHEA:24504]

Not placed at a step:
Other members. Genes: apip (A0A2D0PFG3), mtap (A0A2D0PHS7), mri1 (A0A2D0Q2Q4)
